Glycine biosynthesis in Saccharothrix tamanrassetensis

Class: Amino-acid biosynthesis. Proteins placed by automatic annotation (unreviewed entries).

Sub-pathway: glycine from L-serine
Step 1 of 1: glycine hydroxymethyltransferase (EC 2.1.2.1). Genes: glyA (FHS29_002441, A0A841CFU1), glyA (FHS29_003600, A0A841CLN4)
  (6R)-5,10-methylene-5,6,7,8-tetrahydrofolate + glycine + H2O = (6S)-5,6,7,8-tetrahydrofolate + L-serine [RHEA:15481]
